Reactions without an EC number in the metabolic network seed_Seed171101_1 of Streptococcus pneumoniae (strain ATCC BAA-255 / R6)

- H(+) (translocated) <=> H(+) [extracellular region]
- H(+) (translocated) <=> H(+) [cytoplasm]
- thiazole phosphate synthesis (rxn09310): ATP + L-tyrosine + 1-deoxy-D-xylulose 5-phosphate + L-cysteine => 4-hydroxybenzyl alcohol + L-alanine + diphosphate + AMP + CO2 + H(+) + 4-methyl-5-(2-phosphooxyethyl)-thiazole + H2O [cytoplasm]. Genes: peg.1001
- R06063 (rxn04132): (S)-5-hydroxyisourate + H2O => (R)-allantoin + CO2 [cytoplasm]
- R06605 (rxn04457): (S)-2-oxo-4-hydroxy-4-carboxy-5-ureidoimidazoline + H(+) => (R)-allantoin + CO2 [cytoplasm]
- R06064 (rxn04133): (S)-5-hydroxyisourate + H2O => CO2 + allantoin [cytoplasm]
- NCAIR synthetase and NCAIR mutase (rxn05229): hydrogencarbonate + 5-amino-1-(5-phospho-beta-D-ribosyl)imidazole + ATP => ADP + H(+) + 5-amino-1-(5-phospho-D-ribosyl)imidazole-4-carboxylate + phosphate [cytoplasm]. Genes: peg.2075 and peg.2138
- 1,4-alpha-glucan-branching enzyme (rxn05740): alpha-D-glucose 1-phosphate + glycogen(n-1) <=> Glycogen + phosphate [cytoplasm]. Genes: peg.1913
- fatty-acid--CoA ligase (octadecenoate) (rxn09448): CoA + ATP + octadecenoate => (9Z)-octadecenoyl-CoA + diphosphate + AMP [cytoplasm]. Genes: peg.966
- fatty-acid--CoA ligase (hexadecenoate), peroxisomal (rxn09450): CoA + ATP + hexadecenoate => diphosphate + AMP + hexadecenoyl-CoA [cytoplasm]. Genes: peg.966
- palmitoyl-lipoteichoic acid synthesis (n=24), unlinked, D-alanine substituted (rxn10316): 24 D-alanine + 24 ATP + Palmitoyllipoteichoic acid (n=24), linked, unsubstituted => 24 diphosphate + 24 AMP + Palmitoyllipoteichoic acid (n=24), linked, D-alanine substituted [cytoplasm]. Genes: peg.1976
- myristoyl-lipoteichoic acid synthesis (n=24), unlinked, D-alanine substituted (rxn10317): 24 D-alanine + 24 ATP + Myristoyllipoteichoic acid (n=24), linked, unsubstituted => 24 diphosphate + 24 AMP + Myristoyllipoteichoic acid (n=24), linked, D-alanine substituted [cytoplasm]. Genes: peg.1976
- stearoyl-lipoteichoic acid synthesis (n=24), unlinked, D-alanine substituted (rxn10318): 24 D-alanine + 24 ATP + Stearoyllipoteichoic acid (n=24), linked, unsubstituted => 24 diphosphate + 24 AMP + Stearoyllipoteichoic acid (n=24), linked, D-alanine substituted [cytoplasm]. Genes: peg.1976
- isoheptadecanoyl-lipoteichoic acid synthesis (n=24), unlinked, D-alanine substituted (rxn10319): 24 D-alanine + 24 ATP + Isoheptadecanoyllipoteichoic acid (n=24), linked, unsubstituted => 24 diphosphate + 24 AMP + Isoheptadecanoyllipoteichoic acid (n=24), linked, D-alanine substituted [cytoplasm]. Genes: peg.1976
- anteisoheptadecanoyl-lipoteichoic acid synthesis (n=24), unlinked, D-alanine substituted (rxn10320): 24 D-alanine + 24 ATP + Anteisoheptadecanoyllipoteichoic acid (n=24), linked, unsubstituted => 24 diphosphate + 24 AMP + Anteisoheptadecanoyllipoteichoic acid (n=24), linked, D-alanine substituted [cytoplasm]. Genes: peg.1976
- isotetradecanoyl-lipoteichoic acid synthesis (n=24), unlinked, D-alanine substituted (rxn10321): 24 D-alanine + 24 ATP + Isotetradecanoyllipoteichoic acid (n=24), linked, unsubstituted => 24 diphosphate + 24 AMP + Isotetradecanoyllipoteichoic acid (n=24), linked, D-alanine substituted [cytoplasm]. Genes: peg.1976
- isopentadecanoyl-lipoteichoic acid synthesis (n=24), unlinked, D-alanine substituted (rxn10322): 24 D-alanine + 24 ATP + Isopentadecanoyllipoteichoic acid (n=24), linked, unsubstituted => 24 diphosphate + 24 AMP + Isopentadecanoyllipoteichoic acid (n=24), linked, D-alanine substituted [cytoplasm]. Genes: peg.1976
- anteisopentadecanoyl-lipoteichoic acid synthesis (n=24), unlinked, D-alanine substituted (rxn10323): 24 D-alanine + 24 ATP + Anteisopentadecanoyllipoteichoic acid (n=24), linked, unsubstituted => 24 diphosphate + 24 AMP + Anteisopentadecanoyllipoteichoic acid (n=24), linked, D-alanine substituted [cytoplasm]. Genes: peg.1976
- isohexadecanoyl-lipoteichoic acid synthesis (n=24), unlinked, D-alanine substituted (rxn10324): 24 D-alanine + 24 ATP + Isohexadecanoyllipoteichoic acid (n=24), linked, unsubstituted => 24 diphosphate + 24 AMP + Isohexadecanoyllipoteichoic acid (n=24), linked, D-alanine substituted [cytoplasm]. Genes: peg.1976
- palmitoyl-cardiolipin synthase (rxn10334): Palmitoylcardiolipin (B. subtilis) + glycerol <=> 2 Phosphatidylglycerol dihexadecanoyl [cytoplasm]. Genes: peg.2195
- myristoyl-cardiolipin synthase (rxn10335): 2 Phosphatidylglycerol ditetradecanoyl <=> Myristoylcardiolipin (B. subtilis) + glycerol [cytoplasm]. Genes: peg.2195
- stearoyl-cardiolipin synthase (rxn10336): Stearoylcardiolipin (B. subtilis) + glycerol <=> 2 Phosphatidylglycerol dioctadecanoyl [cytoplasm]. Genes: peg.2195
- isoheptadecanoyl-cardiolipin synthase (rxn10337): 2 Diisoheptadecanoylphosphatidylglycerol <=> Isoheptadecanoylcardiolipin (B. subtilis) + glycerol [cytoplasm]. Genes: peg.2195
- anteisoheptadecanoyl-cardiolipin synthase (rxn10338): 2 Dianteisoheptadecanoylphosphatidylglycerol <=> Anteisoheptadecanoylcardiolipin (B. subtilis) + glycerol [cytoplasm]. Genes: peg.2195
- isotetradecanoyl-cardiolipin synthase (rxn10339): Isotetradecanoylcardiolipin (B. subtilis) + glycerol <=> 2 Diisotetradecanoylphosphatidylglycerol [cytoplasm]. Genes: peg.2195
- isopentadecanoyl-cardiolipin synthase (rxn10340): 2 Diisopentadecanoylphosphatidylglycerol <=> Isopentadecanoylcardiolipin (B. subtilis) + glycerol [cytoplasm]. Genes: peg.2195
- anteisopentadecanoyl-cardiolipin synthase (rxn10341): 2 Dianteisopentadecanoylphosphatidylglycerol <=> Anteisopentadecanoylcardiolipin (B. subtilis) + glycerol [cytoplasm]. Genes: peg.2195
- isohexadecanoyl-cardiolipin synthase (rxn10342): 2 Diisohexadecanoylphosphatidylglycerol <=> Isohexadecanoylcardiolipin (B. subtilis) + glycerol [cytoplasm]. Genes: peg.2195
- Fatty acid biosynthesis (n-C18:0) (rxn10954): 16 NADPH + acetoacetyl-[acp] + 7 Malonyl-acyl-carrierprotein- => 16 NADP(+) + 7 CO2 + Octadecanoyl-ACP + 7 ACP + 8 H2O [cytoplasm]
- methionyl aminopeptidase (rxn12634): glycine + L-glutamate <=> Gly glu L + H2O [cytoplasm]. Genes: peg.172 or peg.992
- methionyl aminopeptidase (rxn12636): L-alanine + L-methionine <=> Met L ala L + H2O [cytoplasm]. Genes: peg.172 or peg.992
- methionyl aminopeptidase (rxn12638): Gly pro L + H2O => L-proline + glycine [cytoplasm]. Genes: peg.172 or peg.992
- methionyl aminopeptidase (rxn12640): L-alanine + L-glutamate <=> Ala L glu L + H2O [cytoplasm]. Genes: peg.172 or peg.992
- methionyl aminopeptidase (rxn12644): L-alanine + L-threonine <=> Ala L Thr L + H2O [cytoplasm]. Genes: peg.172 or peg.992
- methionyl aminopeptidase (rxn12645): L-asparagine + glycine <=> Gly asn L + H2O [cytoplasm]. Genes: peg.172 or peg.992
- Peptidoglycan subunit synthesis (rxn10199): di-trans,octa-cis-undecaprenyl diphosphate + Peptidoglycan polymer (n subunits) <=> di-trans,octa-cis-undecaprenyl diphospho-[N-acetyl-alpha-D-glucosaminyl-(1->4)]-N-acetyl-alpha-D-muramoyl-L-alanyl-D-glutamyl-meso-2,6-diaminopimeloyl-D-alanyl-D-alanine + Peptidoglycan polymer (n-1 subunits) [cytoplasm]. Genes: peg.329 or peg.1821 or peg.1906
- stearoyl-UDP-glucosyltransferase (diglucosyl) (rxn10273): UDP + Diglucosyl-1,2 distearoylglycerol <=> UDP-alpha-D-glucose + Monoglucosyl-1,2 distearoylglycerol [cytoplasm]
- isoheptadecanoyl-UDP-glucosyltransferase (diglucosyl) (rxn10274): UDP + Diglucosyl-1,2 diisoheptadecanoylglycerol <=> UDP-alpha-D-glucose + Monoglucosyl-1,2 diisoheptadecanoylglycerol [cytoplasm]
- anteisoheptadecanoyl-UDP-glucosyltransferase (diglucosyl) (rxn10275): UDP + Diglucosyl-1,2 dianteisoheptadecanoylglycerol <=> UDP-alpha-D-glucose + Monoglucosyl-1,2 dianteisoheptadecanoylglycerol [cytoplasm]
- stearoyl-UDP-glucosyltransferase (monoglucosyl) (rxn10282): UDP + Monoglucosyl-1,2 distearoylglycerol <=> UDP-alpha-D-glucose + 1,2-dioctadecanoylglycerol [cytoplasm]
- isoheptadecanoyl-UDP-glucosyltransferase (monoglucosyl) (rxn10283): UDP + Monoglucosyl-1,2 diisoheptadecanoylglycerol <=> UDP-alpha-D-glucose + 1,2-Diisoheptadecanoyl-sn-glycerol [cytoplasm]
- anteisoheptadecanoyl-UDP-glucosyltransferase (monoglucosyl) (rxn10284): UDP + Monoglucosyl-1,2 dianteisoheptadecanoylglycerol <=> UDP-alpha-D-glucose + 1,2-Dianteisoheptadecanoyl-sn-glycerol [cytoplasm]
- [Acyl-carrier-protein] acetyltransferase (rxn05458): hexadecanoyl-CoA + ACP <=> CoA + palmitoyl-[acyl-carrier protein] [cytoplasm]. Genes: peg.380
- [Acyl-carrier-protein] acetyltransferase (rxn05457): tetradecanoyl-CoA + ACP <=> CoA + myristoyl-[acyl-carrier protein] [cytoplasm]. Genes: peg.380
- TECA4S (rxn10197): 30 UDP + 30 UMP + Minor teichoic acid (acetylgalactosamine glucose phosphate, n=30) <=> 30 UDP-N-acetyl-alpha-D-galactosamine + 30 UDP-alpha-D-glucose + H2O [cytoplasm]
- O-acetyl-L-homoserine acetate-lyase (L-homocysteine forming) (rxn06078): thiosulfate + O-acetyl-L-homoserine + Thioredoxin <=> L-homocysteine + acetate + sulfite + trdox [cytoplasm]. Genes: peg.1094
- R03314 (rxn02374): L-glutamate 5-semialdehyde => (S)-1-pyrroline-5-carboxylate + H(+) + H2O [cytoplasm]
- Maltodextrin phosphorylase (maltopentaose) (rxn08941): alpha-maltopentaose + phosphate <=> alpha-maltotetraose + alpha-D-glucose 1-phosphate [cytoplasm]. Genes: peg.1913
- Maltodextrin phosphorylase (maltohexaose) (rxn08942): alpha-maltopentaose + alpha-D-glucose 1-phosphate <=> alpha-maltohexaose + phosphate [cytoplasm]. Genes: peg.1913
- Maltodextrin phosphorylase (maltoheptaose) (rxn08943): alpha-maltoheptaose + phosphate <=> alpha-maltohexaose + alpha-D-glucose 1-phosphate [cytoplasm]. Genes: peg.1913
- S-adenosylmethione:2-demethylmenaquinone methyltransferase (rxn10094): S-adenosyl-L-methionine + 2-demethylmenaquinone-8 => S-adenosyl-L-homocysteine + menaquinone-8 + H(+) [cytoplasm]. Genes: peg.1435
- R04175 (rxn02916): 6-amino-2-oxohexanoate => Delta(1)-piperideine-2-carboxylate + H2O [cytoplasm]
- (bio00191): 0.043606766519169 UTP + 0.0655115608636818 GTP + 0.0403616118014634 CTP + 0.0136388434260775 (6S)-5,6,7,8-tetrahydrofolate + 0.310964991731217 L-alanine + 0.0952419576512151 L-histidine + 0.172387943348699 L-asparagine + 0.187150446784638 L-proline + 0.0136388434260775 putrescine + 0.0136388434260775 CoA + 0.0136388434260775 spermidine + 0.0136388434260775 Ca(2+) + 0.0136388434260775 S-adenosyl-L-methionine + 0.0136388434260775 (6R)-10-formyltetrahydrofolate + 0.0136388434260775 (6S)-5-methyl-5,6,7,8-tetrahydrofolate + 0.0136388434260775 FAD + 0.3762057327223 L-lysine + 0.403825900441152 L-leucine + 0.172387943348699 L-aspartate + 0.31429846024901 L-isoleucine + 0.00185935814956677 di-trans,octa-cis-undecaprenyl diphosphate + 0.063335901838058 L-tryptophan + 0.0136388434260775 NAD(+) + 0.0136388434260775 NADP(+) + 0.357633550980313 L-valine + 40.0531394085024 ATP + 0.129052852617396 L-tyrosine + 0.0136388434260775 Fe(2+) + 0.0136388434260775 Fe(3+) + 0.0136388434260775 Zn(2+) + 0.21715166344477 L-threonine + 0.0136388434260775 pyridoxal 5'-phosphate + 0.0136388434260775 Mn(2+) + 0.0136388434260775 thiamine diphosphate + 0.0136388434260775 riboflavin + 0.011879549789273 dATP + 0.475733578467819 glycine + 0.00782641956662801 dGTP + 0.00782641956662801 dCTP + 0.30334563511912 L-glutamine + 0.011879549789273 dTTP + 0.0136388434260775 glutathione + 0.0114521300961979 Dianteisoheptadecanoylphosphatidylglycerol + 0.0114521300961979 Diisoheptadecanoylphosphatidylglycerol + DNA replication + 0.00185935814956677 Minor teichoic acid (acetylgalactosamine glucose phosphate, n=30) + 0.00185935814956677 Anteisoheptadecanoyllipoteichoic acid (n=24), linked, unsubstituted + 0.00185935814956677 Isoheptadecanoyllipoteichoic acid (n=24), linked, unsubstituted + 0.0136388434260775 sulfate + 0.00185935814956677 Stearoyllipoteichoic acid (n=24), linked, unsubstituted + 0.0114521300961979 Anteisoheptadecanoylcardiolipin (B. subtilis) + 0.0114521300961979 Isoheptadecanoylcardiolipin (B. subtilis) + 0.0114521300961979 Stearoylcardiolipin (B. subtilis) + 0.0136388434260775 Mg(2+) + 0.0136388434260775 Cu(2+) + 0.0136388434260775 chloride + 0.0114521300961979 Phosphatidylglycerol dioctadecanoyl + 0.251914977987464 L-serine + 0.0661931605675945 L-cysteine + 0.131910111346933 L-methionine + 0.224771020056868 L-arginine + 0.0136388434260775 ACP + 0.30334563511912 L-glutamate + 0.204770208950112 L-phenylalanine + 0.00185935814956677 Peptidoglycan polymer (n subunits) + Protein biosynthesis + RNA transcription + 0.00185935814956677 Anteisoheptadecanoyllipoteichoic acid (n=24), linked, D-alanine substituted + 0.00185935814956677 Anteisoheptadecanoyllipoteichoic acid (n=24), linked, glucose substituted + 0.00185935814956677 Anteisoheptadecanoyllipoteichoic acid (n=24), linked, N-acetyl-D-glucosamine + 0.00185935814956677 glycerol teichoic acid (n=45), linked, D-ala substituted + 0.00185935814956677 glycerol teichoic acid (n=45), linked, glucose substituted + 0.00185935814956677 glycerol teichoic acid (n=45), linked, unsubstituted + 0.00185935814956677 Isoheptadecanoyllipoteichoic acid (n=24), linked, D-alanine substituted + 0.00185935814956677 Isoheptadecanoyllipoteichoic acid (n=24), linked, glucose substituted + 0.00185935814956677 Isoheptadecanoyllipoteichoic acid (n=24), linked, N-acetyl-D-glucosamine + 0.0136388434260775 Co(2+) + 0.00185935814956677 Stearoyllipoteichoic acid (n=24), linked, D-alanine substituted + 0.00185935814956677 Stearoyllipoteichoic acid (n=24), linked, glucose substituted + 0.00185935814956677 Stearoyllipoteichoic acid (n=24), linked, N-acetyl-D-glucosamine + 0.0136388434260775 K(+) + 35.2379021174392 H2O => biomass + 40 ADP + 0.163410231144798 diphosphate + 0.0136388434260775 Apoprotein [acyl carrier protein] + 0.00743743259826708 Peptidoglycan polymer (n-1 subunits) + 39.9863611565739 phosphate [cytoplasm]
